Organism: Stackebrandtia endophytica. Proteins placed by automatic annotation (unreviewed entries).

Sub-pathway: IMP from 5-formamido-1-(5-phospho-D-ribosyl)imidazole-4-carboxamide
Step 1 of 1: IMP cyclohydrolase (EC 3.5.4.10); phosphoribosylaminoimidazolecarboxamide formyltransferase (EC 2.1.2.3). Genes: purH (FB566_1970, A0A543AV65)
  IMP + H2O = 5-formamido-1-(5-phospho-D-ribosyl)imidazole-4-carboxamide [RHEA:18445]
  (6R)-10-formyltetrahydrofolate + 5-amino-1-(5-phospho-beta-D-ribosyl)imidazole-4-carboxamide = 5-formamido-1-(5-phospho-D-ribosyl)imidazole-4-carboxamide + (6S)-5,6,7,8-tetrahydrofolate [RHEA:22192]

Sub-pathway: N(1)-(5-phospho-D-ribosyl)glycinamide from 5-phospho-alpha-D-ribose 1-diphosphate
Step 1 of 2: amidophosphoribosyltransferase (EC 2.4.2.14). Genes: purF (FB566_2443, A0A543AWH0)
  5-phospho-beta-D-ribosylamine + L-glutamate + diphosphate = 5-phospho-alpha-D-ribose 1-diphosphate + L-glutamine + H2O [RHEA:14905]
Step 2 of 2: phosphoribosylamine--glycine ligase (EC 6.3.4.13). Genes: purD (FB566_2439, A0A543AWC6)
  5-phospho-beta-D-ribosylamine + glycine + ATP = N(1)-(5-phospho-beta-D-ribosyl)glycinamide + ADP + phosphate + H(+) [RHEA:17453]

Sub-pathway: N(2)-formyl-N(1)-(5-phospho-D-ribosyl)glycinamide from N(1)-(5-phospho-D-ribosyl)glycinamide (10-formyl THF route)
Step 1 of 1: phosphoribosylglycinamide formyltransferase 1 (EC 2.1.2.2). Genes: purN (FB566_1971, A0A543AV44)
  N(1)-(5-phospho-beta-D-ribosyl)glycinamide + (6R)-10-formyltetrahydrofolate = N(2)-formyl-N(1)-(5-phospho-beta-D-ribosyl)glycinamide + (6S)-5,6,7,8-tetrahydrofolate + H(+) [RHEA:15053]

Sub-pathway: 5-amino-1-(5-phospho-D-ribosyl)imidazole from N(2)-formyl-N(1)-(5-phospho-D-ribosyl)glycinamide
Step 1 of 2: phosphoribosylformylglycinamidine synthase (EC 6.3.5.3). Genes: purL (FB566_2780, A0A543AXD0), purS (FB566_2782, A0A543AXF0)
  N(2)-formyl-N(1)-(5-phospho-beta-D-ribosyl)glycinamide + L-glutamine + ATP + H2O = 2-formamido-N(1)-(5-O-phospho-beta-D-ribosyl)acetamidine + L-glutamate + ADP + phosphate + H(+) [RHEA:17129]
Step 1 of 2: phosphoribosylformylglycinamidine synthase (EC 6.3.5.3); glutaminase (EC 3.5.1.2). Genes: purQ (FB566_2781, A0A543AXD4)
  N(2)-formyl-N(1)-(5-phospho-beta-D-ribosyl)glycinamide + L-glutamine + ATP + H2O = 2-formamido-N(1)-(5-O-phospho-beta-D-ribosyl)acetamidine + L-glutamate + ADP + phosphate + H(+) [RHEA:17129]
  L-glutamine + H2O = L-glutamate + NH4(+) [RHEA:15889]
Step 2 of 2: phosphoribosylformylglycinamidine cyclo-ligase (EC 6.3.3.1). Genes: purM (FB566_2444, A0A543AWG8)
  2-formamido-N(1)-(5-O-phospho-beta-D-ribosyl)acetamidine + ATP = 5-amino-1-(5-phospho-beta-D-ribosyl)imidazole + ADP + phosphate + H(+) [RHEA:23032]

Sub-pathway: 5-amino-1-(5-phospho-D-ribosyl)imidazole-4-carboxylate from 5-amino-1-(5-phospho-D-ribosyl)imidazole (N5-CAIR route)
Step 1 of 2: 5-(carboxyamino)imidazole ribonucleotide synthase (EC 6.3.4.18). Genes: purK (FB566_1332, A0A543AT95)
  5-amino-1-(5-phospho-beta-D-ribosyl)imidazole + hydrogencarbonate + ATP = 5-carboxyamino-1-(5-phospho-D-ribosyl)imidazole + ADP + phosphate + 2 H(+) [RHEA:19317]
Step 2 of 2: 5-(carboxyamino)imidazole ribonucleotide mutase (EC 5.4.99.18). Genes: purE (FB566_1331, A0A543ATE5)
  5-carboxyamino-1-(5-phospho-D-ribosyl)imidazole + H(+) = 5-amino-1-(5-phospho-D-ribosyl)imidazole-4-carboxylate [RHEA:13193]

Sub-pathway: 5-amino-1-(5-phospho-D-ribosyl)imidazole-4-carboxamide from 5-amino-1-(5-phospho-D-ribosyl)imidazole-4-carboxylate
Step 2 of 2: adenylosuccinate lyase (EC 4.3.2.2). Genes: FB566_2783 (A0A543AXC3)
  N(6)-(1,2-dicarboxyethyl)-AMP = fumarate + AMP [RHEA:16853]
  (2S)-2-[5-amino-1-(5-phospho-beta-D-ribosyl)imidazole-4-carboxamido]succinate = 5-amino-1-(5-phospho-beta-D-ribosyl)imidazole-4-carboxamide + fumarate [RHEA:23920]

Sub-pathway: formate from 10-formyl-5,6,7,8-tetrahydrofolate
Step 1 of 1: formyltetrahydrofolate deformylase (EC 3.5.1.10). Genes: purU (FB566_4319, A0A543B1M9)
  (6R)-10-formyltetrahydrofolate + H2O = (6S)-5,6,7,8-tetrahydrofolate + formate + H(+) [RHEA:19833]

Pathway: IMP biosynthesis via de novo pathway (purine metabolism) in Stackebrandtia endophytica.
